Organism: Polycladomyces abyssicola JIR-001, genome GCF_018326425.1 (Bacilli); 1 of 1 orthologous groups of one pathway present.

- Eda, 2-keto-3-deoxy-6-phosphogluconate aldolase (COG0800; EC 4.1.2.14): KI215_RS06790 (WP_212774784.1, 215 aa)

Pathway or system: Entner-Doudoroff pathway.
